A KEGG organism pathway
Organism: Burkholderia plantarii ATCC 43733 (Prokaryotes > Bacteria > Betaproteobacteria > Burkholderia)
Derived from the reference map by orthology, which does not show that the pathway is active here.

Reaction sequence 1 (genes listed for only part of it):
(1) D-Erythrose 4-phosphate <=> 4-Phospho-D-erythronate. Reaction R01825. No gene is listed for this step.
(2) 4-Phospho-D-erythronate <=> 2-Oxo-3-hydroxy-4-phosphobutanoate. Reaction R04210. No gene is listed for this step.
(3) 2-Oxo-3-hydroxy-4-phosphobutanoate <=> O-Phospho-4-hydroxy-L-threonine. O-Phospho-4-hydroxy-L-threonine + 2-Oxoglutarate <=> 2-Oxo-3-hydroxy-4-phosphobutanoate + L-Glutamate (R05085, EC 2.6.1.52). Catalysed by phosphoserine aminotransferase: bpln_1g08680, bpln_2g03610.
(4) O-Phospho-4-hydroxy-L-threonine => 2-Amino-3-oxo-4-phosphonooxybutyrate. O-Phospho-4-hydroxy-L-threonine + NAD+ <=> 2-Amino-3-oxo-4-phosphonooxybutyrate + NADH + H+ (R05681, EC 1.1.1.262). Catalysed by 4-hydroxythreonine-4-phosphate dehydrogenase: bpln_1g31240.
(5) 2-Amino-3-oxo-4-phosphonooxybutyrate => 3-Amino-2-oxopropyl phosphate. 2-Amino-3-oxo-4-phosphonooxybutyrate <=> 3-Amino-2-oxopropyl phosphate + CO2 (R07406, EC 1.1.1.262). Catalysed by 4-hydroxythreonine-4-phosphate dehydrogenase: bpln_1g31240.
(6) 3-Amino-2-oxopropyl phosphate => Pyridoxine phosphate. 3-Amino-2-oxopropyl phosphate + 1-Deoxy-D-xylulose 5-phosphate <=> Pyridoxine phosphate + Orthophosphate + 2 H2O (R05838, EC 2.6.99.2). Catalysed by pyridoxine 5-phosphate synthase: bpln_1g09620.
(7) Pyridoxine phosphate => Pyridoxal phosphate. Pyridoxine phosphate + Oxygen <=> Hydrogen peroxide + Pyridoxal phosphate (R00278, EC 1.4.3.5). Catalysed by pyridoxamine 5'-phosphate oxidase: bpln_1g29780, bpln_2g02500.

Further reactions:
* O-Phospho-4-hydroxy-L-threonine => 4-Hydroxy-L-threonine. O-Phospho-4-hydroxy-L-threonine + H2O <=> 4-Hydroxy-L-threonine + Orthophosphate (R05086, EC 4.2.3.1). Catalysed by threonine synthase: bpln_1g21910.
* Pyridoxine <=> Pyridoxal. Pyridoxine + NADP+ <=> Pyridoxal + NADPH + H+ (R01708, EC 1.1.1.65). Catalysed by pyridoxine 4-dehydrogenase: bpln_2g04260.
* Pyridoxal => Pyridoxal phosphate. ATP + Pyridoxal <=> ADP + Pyridoxal phosphate (R00174, EC 2.7.1.35). Catalysed by pyridoxine kinase: bpln_1g09860.
* Pyridoxal phosphate => Pyridoxal. Pyridoxal phosphate + H2O <=> Pyridoxal + Orthophosphate (R00173, EC 3.1.3.74). Catalysed by sugar-phosphatase / pyridoxal phosphatase: bpln_1g01520.
* Pyridoxine <=> Pyridoxal. Pyridoxine + Oxygen <=> Pyridoxal + Hydrogen peroxide (R01711, EC 1.4.3.5). Catalysed by pyridoxamine 5'-phosphate oxidase: bpln_1g29780, bpln_2g02500.
* Pyridoxine => Pyridoxine phosphate. ATP + Pyridoxine <=> ADP + Pyridoxine phosphate (R01909, EC 2.7.1.35). Catalysed by pyridoxine kinase: bpln_1g09860.
* Pyridoxine phosphate => Pyridoxine. Pyridoxine + Orthophosphate <=> Pyridoxine phosphate + H2O (R01911, EC 3.1.3.74). Catalysed by sugar-phosphatase / pyridoxal phosphatase: bpln_1g01520.
* Pyridoxamine phosphate => Pyridoxal phosphate. Pyridoxamine phosphate + H2O + Oxygen <=> Pyridoxal phosphate + Ammonia + Hydrogen peroxide (R00277, EC 1.4.3.5). Catalysed by pyridoxamine 5'-phosphate oxidase: bpln_1g29780, bpln_2g02500.
* Pyridoxamine <=> Pyridoxal. Pyridoxamine + H2O + Oxygen <=> Pyridoxal + Ammonia + Hydrogen peroxide (R01710, EC 1.4.3.5). Catalysed by pyridoxamine 5'-phosphate oxidase: bpln_1g29780, bpln_2g02500.
* Pyridoxamine => Pyridoxamine phosphate. ATP + Pyridoxamine <=> ADP + Pyridoxamine phosphate (R02493, EC 2.7.1.35). Catalysed by pyridoxine kinase: bpln_1g09860.

Name of this pathway: Vitamin B6 metabolism - Burkholderia plantarii ATCC 43733
KEGG pathway bpla00750
Class: Metabolism > Metabolism of cofactors and vitamins
